Organism: Aquibium carbonis. Proteins placed by automatic annotation (unreviewed entries).

Sub-pathway: FMN from riboflavin (ATP route)
Step 1 of 1: riboflavin kinase (EC 2.7.1.26); FAD synthase (EC 2.7.7.2). Genes: EJC49_07635 (A0A3S0AA20)
  riboflavin + ATP = FMN + ADP + H(+) [RHEA:14357]
  FMN + ATP + H(+) = FAD + diphosphate [RHEA:17237]

Pathway: FMN biosynthesis (cofactor biosynthesis) in Aquibium carbonis.
